Organism: Musa acuminata
Source: BananaCyc enzyme list, placed on PMN pathways by enzyme name (computationally predicted pathway/genome database)

Reactions in order:
1. prenyl diphosphate <=> 3-methylbut-3-en-1-yl diphosphate (EC 5.3.3.2)
   enzyme: isopentenyl-diphosphate Delta-isomerase, encoded by MA10_G17260, MA10_G23800, MA11_G17520, MA06_G13430
2. prenyl diphosphate + 3-methylbut-3-en-1-yl diphosphate => geranyl diphosphate + diphosphate (EC 2.5.1.1)
   enzyme: geranyl diphosphate synthase, encoded by MA11_G01170, MA01_G17990, MA00_G02690
3. geranyl diphosphate + 3-methylbut-3-en-1-yl diphosphate => (2E,6E)-farnesyl diphosphate + diphosphate (EC 2.5.1.10)
   enzyme: farnesyl diphosphate synthase, encoded by MA11_G01170, MA01_G17990, MA03_G29760, MA00_G02690, MA09_G22750
   follows step 1
4. (2E,6E)-farnesyl diphosphate + 3-methylbut-3-en-1-yl diphosphate => geranylgeranyl diphosphate + diphosphate (EC 2.5.1.29)
   enzyme: geranylgeranyl diphosphate synthase, encoded by MA11_G01170, MA06_G06860, MA01_G17990, MA06_G26590, MA04_G04670, MA04_G04680, MA00_G02690, MA09_G23490
5. 2 acetyl-CoA <=> acetoacetyl-CoA + coenzyme A (EC 2.3.1.16, 2.3.1.9)
   enzyme: acetyl-CoA acetyltransferase, encoded by MA01_G09710, MA01_G12430, MA00_G03080, MA01_G00210
6. acetoacetyl-CoA + H2O + acetyl-CoA => H+ + coenzyme A + (S)-3-hydroxy-3-methylglutaryl-CoA (EC 2.3.3.10)
   enzyme: hydroxymethyl glutaryl-CoA synthase, encoded by MA03_G12070, MA04_G04760, MA09_G00920
7. 2 H+ + 2 NADPH + (S)-3-hydroxy-3-methylglutaryl-CoA <=> 2 NADP+ + coenzyme A + (R)-mevalonate (EC 1.1.1.34)
   enzyme: hydroxymethylglutaryl-CoA reductase, encoded by MA06_G22730, MA01_G21550, MA07_G22130, MA04_G09820
8. (R)-mevalonate + ATP <=> H+ + (R)-5-phosphomevalonate + ADP (EC 2.7.1.36)
   enzyme: mevalonate kinase, encoded by MA07_G03830, MA08_G34050
9. (R)-5-phosphomevalonate + ATP <=> (R)-mevalonate diphosphate + ADP (EC 2.7.4.2)
   enzyme: phosphomevalonate kinase, encoded by MA08_G15720
10. (R)-mevalonate diphosphate + ATP => phosphate + CO2 + 3-methylbut-3-en-1-yl diphosphate + ADP (EC 4.1.1.33)
   enzyme: diphosphomevalonate decarboxylase, encoded by MA06_G17700

Genes (29): MA10_G17260, MA10_G23800, MA11_G17520, MA06_G13430, MA11_G01170, MA01_G17990, MA00_G02690, MA03_G29760, MA09_G22750, MA06_G06860, MA06_G26590, MA04_G04670, MA04_G04680, MA09_G23490, MA01_G09710, MA01_G12430, MA00_G03080, MA01_G00210, MA03_G12070, MA04_G04760, MA09_G00920, MA06_G22730, MA01_G21550, MA07_G22130, MA04_G09820, MA07_G03830, MA08_G34050, MA08_G15720, MA06_G17700

The pathway described above is: superpathway of geranylgeranyldiphosphate biosynthesis I (via mevalonate)

Identifier: PWY-5910
Synonyms: GGPP biosynthesis
Pathway class: Diterpenoid Biosynthesis; Geranylgeranyl Diphosphate Biosynthesis
Sub-pathways: geranylgeranyl diphosphate biosynthesis; trans, trans-farnesyl diphosphate biosynthesis; mevalonate pathway I
Linked pathways: geranylgeranyl diphosphate -> geranylgeranyl diphosphate + a protein that ends with a CaaL sequence => a geranylgeranylated protein that ends with a CaaL sequence + diphosphate -> geranylgeranyl diphosphate + a protein that ends with a CaaL sequence => a geranylgeranylated protein that ends with a CaaL sequence + diphosphate
Evidence in the reference record: computational

Summary (from the reference record of this pathway):
Geranylgeranyl diphosphate (also known as geranylgeranyl pyrophosphate, or GGPP) is a crucial compound involved in the biosynthesis of a number of classes of metabolites and geranylgeranyl diphosphate is also used in posttranslational modifications of proteins (geranylgeranylation) which is important for membrane adhesion as well as the function of some proteins [PMID 11500541, 16183844]. In Arabidopsis, GGPP can be made in the cytosol, via mevalonate (depicted in this pathway), or in the plastid, via MEP, (shown in superpathway of geranylgeranyl diphosphate biosynthesis II (via MEP)). The GGPP made in these different locations has different fates. In plants, cytosolic GGPP is mainly used in the geranylgeranylation of proteins [PMID 12427975]. The GGPP synthesized in the plastids is an intermediate in the biosynthesis of essentail compounds such as chlorophylls, carotenoids, tocopherols, plastoquinones, and gibberellins [PMID 12427975], as well as a variety of secondary metabolites. GGPP may be synthesized from (2E,6E)-farnesyl diphosphate either by dedicated enzymes, such as the farnesyltranstransferase of Saccharomyces cerevisiae S288C, or by the action of polyprenyl transferases such as the solanesyl diphosphate synthase from Rhodobacter capsulatus or octaprenyl diphosphate synthase from Escherichia coli K12. It should be noted that the building blocks for (2E,6E)-farnesyl diphosphate are synthesized in different organisms by different pathways. While most eukaryotes and some bacteria use the mevalonate pathway I, most bacteria, as well as green algae utilize the methylerythritol phosphate pathway I (as described in the two superpathways superpathway of geranylgeranyldiphosphate biosynthesis I (via mevalonate) and superpathway of geranylgeranyl diphosphate biosynthesis II (via MEP)).
